Cushing syndrome - Apodemus sylvaticus (European woodmouse)
KEGG pathway asyl04934
Organism: Apodemus sylvaticus (European woodmouse) (Eukaryotes > Animals > Mammals > Rodents)
Genes are placed on KEGG's reference pathway by orthology. The organism may not use every step.
Class: Human Diseases > Endocrine and metabolic disease

Interactions and regulation (reference wiring, genes placed by orthology):
Key: -> activation, -| inhibition, => induced expression, =| repressed expression, --- binding, -+- dissociation, ..> indirect effect, -/- lost interaction, ... state change.
Crh -> Crhr1/Crhr2
Crhr1/Crhr2 -> 127684725 [GNAS]/127686338 [GNAS]/127686341 [GNAS]
127684725 [GNAS]/127686338 [GNAS]/127686341 [GNAS] -> Adcy1 group (Adcy1, Adcy2, Adcy3, Adcy4, Adcy5, Adcy6, Adcy7, Adcy8, Adcy9)
Adcy1 group -> 3',5'-Cyclic AMP
3',5'-Cyclic AMP -> Prkaca/Prkacb
Prkaca/Prkacb -> Cacna1c group (Cacna1c, Cacna1d, Cacna1f, Cacna1s)
Prkaca/Prkacb -> Rap1a/Rap1b; Creb1 group (Creb1, Atf2, Atf4, Creb3l3, Creb3l2, Creb3, Creb3l4, Creb3l1, Creb5, Atf6b) (phosphorylation)
Rap1a/Rap1b -> Braf/127682052 [BRAF]
Braf/127682052 [BRAF] -> Map2k1/Map2k2 (phosphorylation)
Map2k1/Map2k2 -> Mapk1/Mapk3 (phosphorylation)
Mapk1/Mapk3 -> Nr4a1 (phosphorylation)
Nr4a1 => Pomc
Creb1 group => Pomc
the complex of Men1 + Ash2l group (Ash2l, Rbbp5, Wdr5b, Wdr5, Kmt2a, Kmt2d) => Cdkn2c; Cdkn2b; 127680940 [CDKN2A]; Cdkn1b
127680940 [CDKN2A] -| the complex of Ccnd1 + Cdk4/Cdk6
the complex of Ccnd1 + Cdk4/Cdk6 phosphorylates Rb1
Rb1 -/- E2f1/E2f2/E2f3
Cdkn2b -| the complex of Ccnd1 + Cdk4/Cdk6
Cdkn2c -| the complex of Ccnd1 + Cdk4/Cdk6
Cdkn1b -| the complex of Cdk2 + Ccne1/Ccne2
the complex of Cdk2 + Ccne1/Ccne2 phosphorylates Rb1
Rasd1 -/- Gnai1/Gnai3/Gnai2
Gnai1/Gnai3/Gnai2 -| Adcy1 group
Calcium cation -> Camk2a group (Camk2a, Camk2d, Camk2g, Camk2b)
Camk2a group -> Rap1a/Rap1b
2,3,7,8-Tetrachlorodibenzodioxin --- the complex of Ahr + Aip/Aipl1
the complex of Ahr + Arnt => Cdkn1b
Cdkn1a -| the complex of Cdk2 + Ccne1/Ccne2
Usp8 -> Egfr
Egfr -> Mapk1/Mapk3 (indirect effect)
Pomc -> the complex of Mrap + Mc2r
Agt -> Agtr1/127664779 [AGTR1]
Agtr1/127664779 [AGTR1] -> Gna11/127689275 [GNAQ]
Gna11/127689275 [GNAQ] -> Plcb2 group (Plcb2, Plcb1, Plcb4, Plcb3)
Plcb2 group -> D-myo-Inositol 1,4,5-trisphosphate
D-myo-Inositol 1,4,5-trisphosphate -> Itpr1/Itpr2/Itpr3
Mc2r -> 127684725 [GNAS]/127686338 [GNAS]/127686341 [GNAS]
Prkaca/Prkacb -| Kcnk2
Prkaca/Prkacb -> Nr5a1; Nr4a1; Sp1; Pbx1; Creb1 group
Nr5a1 => 127676349 [CYP17A]; Star; Nceh1
Creb1 group => Star; 127676349 [CYP17A]; Nceh1
Pbx1 => 127676349 [CYP17A]; Star; Nceh1
Sp1 => 127676349 [CYP17A]; Star; Nceh1
Nr4a1 => 127676349 [CYP17A]; Star; Nceh1
Calcium cation -| Kcnk2
Wnt2 group (Wnt2, Wnt2b, Wnt4, Wnt5b, Wnt5a, Wnt6, Wnt7b, Wnt7a, Wnt9a, Wnt9b, Wnt10b, Wnt10a, Wnt11, Wnt16, Wnt1) -> Fzd1 group (Fzd1, Fzd7, Fzd2, Fzd3, Fzd4, Fzd8, Fzd5, Fzd6, Fzd9, Fzd10)
Fzd1 group -> Dvl3/Dvl1/Dvl2
Dvl3/Dvl1/Dvl2 -| Gsk3b
Gsk3b -| the complex of Apc/Apc2 + Axin1/Axin2 + Ctnnb1 (phosphorylation)
the complex of Apc/Apc2 + Axin1/Axin2 + Ctnnb1 -> Tcf7 group (Tcf7, Tcf7l1, Tcf7l2, Lef1)

Genes:
127682173: 3 beta-hydroxysteroid dehydrogenase/Delta 5-->4-isomerase type 4-like isoform X1 [K00070; EC 1.1.1.145, 5.3.3.1]
Wnt2 (127678379): wingless-type MMTV integration site family, member 2 [K00182]
Wnt2b (127682857): wingless-type MMTV integration site family, member 2 [K00182]
Wnt4 (127681498): wingless-type MMTV integration site family, member 4 [K00408]
Wnt5b (127679116): wingless-type MMTV integration site family, member 5 [K00444]
Wnt5a (127690552): wingless-type MMTV integration site family, member 5 [K00444]
Wnt6 (127692834): wingless-type MMTV integration site family, member 6 [K00445]
127688988: cholesterol monooxygenase (side-chain-cleaving) [K00498; EC 1.14.15.6]
127676349: steroid 17alpha-monooxygenase / 17alpha-hydroxyprogesterone deacetylase [K00512; EC 1.14.14.19, 1.14.14.32]
127670083: steroid 21-monooxygenase [K00513; EC 1.14.14.16]
Wnt7b (127667748): wingless-type MMTV integration site family, member 7 [K00572]
Wnt7a (127678955): wingless-type MMTV integration site family, member 7 [K00572]
Wnt9a (127693361): wingless-type MMTV integration site family, member 9 [K01064]
Wnt9b (127693613): wingless-type MMTV integration site family, member 9 [K01064]
Wnt10b (127667265): wingless-type MMTV integration site family, member 10 [K01357]
Wnt10a (127692390): wingless-type MMTV integration site family, member 10 [K01357]
Wnt11 (127665697): wingless-type MMTV integration site family, member 11 [K01384]
Wnt16 (127677351): wingless-type MMTV integration site family, member 16 [K01558]
Fh (127697452): fumarate hydratase, class II [K01679; EC 4.2.1.2]
Apc (127664007): (RefSeq) adenomatous polyposis coli protein isoform X1 [K02085]
Apc2 (127671274): (RefSeq) adenomatous polyposis coli protein 2 [K02085]
Cdk4 (127670852): cyclin-dependent kinase 4 [K02089; EC 2.7.11.22]
Cdk6 (127678327): cyclin-dependent kinase 6 [K02091; EC 2.7.11.22]
Ctnnb1 (127688379): catenin beta 1 [K02105]
Axin1 (127693735): axin 1 [K02157]
Cdk2 (127670909): (RefSeq) cyclin-dependent kinase 2 isoform X1 [K02206; EC 2.7.11.22]
Fzd2 (127694718): (RefSeq) frizzled-2 [K02235]
Fzd3 (127691396): (RefSeq) frizzled-3 [K02329]
Dvl3 (127665745): segment polarity protein dishevelled [K02353]
Dvl1 (127681778): segment polarity protein dishevelled [K02353]
Dvl2 (127693302): segment polarity protein dishevelled [K02353]
Fzd4 (127666294): (RefSeq) frizzled-4 [K02354]
Fzd8 (127664864): (RefSeq) frizzled-8 [K02375]
Fzd5 (127692564): (RefSeq) frizzled-5 [K02375]
Fzd6 (127668010): (RefSeq) frizzled-6 [K02376]
Fzd1 (127678313): (RefSeq) frizzled-1 [K02432]
Fzd7 (127692563): (RefSeq) frizzled-7 [K02432]
Tcf7 (127695303): transcription factor 7 [K02620]
Fzd9 (127672627): (RefSeq) frizzled-9 [K02842]
Fzd10 (127673258): (RefSeq) frizzled-10 [K02842]
Gsk3b (127666198): (RefSeq) glycogen synthase kinase-3 beta isoform X1 [K03083; EC 2.7.11.26]
Wnt1 (127667270): wingless-type MMTV integration site family, member 1 [K03209]
127664779: type-1 angiotensin II receptor A [K04166]
Agtr1 (127683474): (RefSeq) type-1 angiotensin II receptor [K04166]
Mc2r (127664001): (RefSeq) adrenocorticotropic hormone receptor [K04200]
Prkaca (127671704): (RefSeq) cAMP-dependent protein kinase catalytic subunit alpha [K04345; EC 2.7.11.11]
Prkacb (127682569): (RefSeq) cAMP-dependent protein kinase catalytic subunit beta isoform X1 [K04345; EC 2.7.11.11]
Rap1a (127682851): (RefSeq) ras-related protein Rap-1A isoform X1 [K04353]
Egfr (127696026): (RefSeq) epidermal growth factor receptor [K04361; EC 2.7.10.1]
Braf (127678509): B-Raf proto-oncogene serine/threonine-protein kinase [K04365; EC 2.7.11.1]
127682052: B-Raf proto-oncogene serine/threonine-protein kinase [K04365; EC 2.7.11.1]
Map2k1 (127688925): mitogen-activated protein kinase kinase 1 [K04368; EC 2.7.12.2]
Map2k2 (127670680): mitogen-activated protein kinase kinase 2 [K04369; EC 2.7.12.2]
Mapk1 (127665757): (RefSeq) mitogen-activated protein kinase 1 [K04371; EC 2.7.11.24]
Mapk3 (127696363): (RefSeq) mitogen-activated protein kinase 3 [K04371; EC 2.7.11.24]
Atf4 (127667893): cyclic AMP-dependent transcription factor ATF-4 [K04374]
Axin2 (127694655): (RefSeq) axin-2 [K04385]
Atf2 (127685475): cyclic AMP-dependent transcription factor ATF-2 [K04450]
Nr4a1 (127667810): nuclear receptor subfamily 4 group A member 1 [K04465]
Tcf7l1 (127678793): transcription factor 7-like 1 [K04490]
Tcf7l2 (127685650): transcription factor 7-like 2 [K04491]
Lef1 (127682687): lymphoid enhancer-binding factor 1 [K04492]
Ccnd1 (127693475): G1/S-specific cyclin-D1 [K04503]
Camk2a (127663839): calcium/calmodulin-dependent protein kinase (CaM kinase) II [K04515; EC 2.7.11.17]
Camk2d (127682712): calcium/calmodulin-dependent protein kinase (CaM kinase) II [K04515; EC 2.7.11.17]
Camk2g (127690497): calcium/calmodulin-dependent protein kinase (CaM kinase) II [K04515; EC 2.7.11.17]
Camk2b (127696458): calcium/calmodulin-dependent protein kinase (CaM kinase) II [K04515; EC 2.7.11.17]
Crhr1 (127693610): (RefSeq) corticotropin-releasing factor receptor 1 [K04578]
Crhr2 (127677461): (RefSeq) corticotropin-releasing factor receptor 2 isoform X1 [K04579]
Gnai1 (127678282): (RefSeq) guanine nucleotide-binding protein G(i) subunit alpha-1 [K04630]
Gnai3 (127682810): (RefSeq) guanine nucleotide-binding protein G(i) subunit alpha-3 [K04630]
Gnai2 (127688565): (RefSeq) guanine nucleotide-binding protein G(i) subunit alpha-2 [K04630]
127684725: neuroendocrine secretory protein 55 [K04632]
127686338: guanine nucleotide-binding protein G(s) subunit alpha isoforms XLas [K04632]
127686341: guanine nucleotide-binding protein G(s) subunit alpha isoform X1 [K04632]
127689275: guanine nucleotide-binding protein G(q) subunit alpha [K04634]
Gna11 (127670814): (RefSeq) guanine nucleotide-binding protein subunit alpha-11 [K04635]
Sp1 (127667326): transcription factor Sp1 [K04684]
Cdkn2b (127680941): cyclin-dependent kinase inhibitor 2B [K04685]
Cacna1c (127679108): voltage-dependent calcium channel L type alpha-1C [K04850]
Cacna1d (127690805): voltage-dependent calcium channel L type alpha-1D [K04851]
Cacna1f (127675539): voltage-dependent calcium channel L type alpha-1F [K04853]
Cacna1g (127693780): voltage-dependent calcium channel T type alpha-1G [K04854]
Cacna1h (127693920): voltage-dependent calcium channel T type alpha-1H [K04855]
Cacna1i (127667568): voltage-dependent calcium channel T type alpha-1I [K04856]
Cacna1s (127697637): voltage-dependent calcium channel L type alpha-1S [K04857]
Kcna4 (127684470): potassium voltage-gated channel Shaker-related subfamily A member 4 [K04877]
Kcnk2 (127697628): potassium channel subfamily K member 2 [K04913]
Kcnk3 (127687516): potassium channel subfamily K member 3 [K04914]
Itpr1 (127679010): inositol 1,4,5-triphosphate receptor type 1 [K04958]
Itpr2 (127679408): inositol 1,4,5-triphosphate receptor type 2 [K04959]
Itpr3 (127670232): inositol 1,4,5-triphosphate receptor type 3 [K04960]
Pomc (127686731): proopiomelanocortin [K05228]
Crh (127682415): corticotropin-releasing hormone [K05256]
Plcb2 (127685738): phosphatidylinositol phospholipase C, beta [K05858; EC 3.1.4.11]
Plcb1 (127685966): phosphatidylinositol phospholipase C, beta [K05858; EC 3.1.4.11]
Plcb4 (127685968): phosphatidylinositol phospholipase C, beta [K05858; EC 3.1.4.11]
Plcb3 (127691402): phosphatidylinositol phospholipase C, beta [K05858; EC 3.1.4.11]
Creb1 (127693011): cyclic AMP-responsive element-binding protein 1 [K05870]
Rb1 (127691307): retinoblastoma-associated protein [K06618]
E2f3 (127664494): transcription factor E2F3 [K06620]
127680940: cyclin-dependent kinase inhibitor 2A [K06621]
Cdkn2c (127681073): cyclin-dependent kinase inhibitor 2C [K06622]
Cdkn1b (127679333): cyclin-dependent kinase inhibitor 1B [K06624]
Cdkn1a (127669855): cyclin-dependent kinase inhibitor 1A [K06625]
Ccne1 (127670790): (RefSeq) G1/S-specific cyclin-E1 [K06626]
Ccne2 (127680543): (RefSeq) G1/S-specific cyclin-E2 isoform X1 [K06626]
Rap1b (127671189): (RefSeq) ras-related protein Rap-1b [K07836]
Rasd1 (127693505): (RefSeq) dexamethasone-induced Ras-related protein 1 [K07843]
Adcy1 (127696442): adenylate cyclase 1 [K08041; EC 4.6.1.1]
Adcy2 (127666926): adenylate cyclase 2 [K08042; EC 4.6.1.1]
Adcy3 (127687495): adenylate cyclase 3 [K08043; EC 4.6.1.1]
Adcy4 (127691508): adenylate cyclase 4 [K08044; EC 4.6.1.1]
Adcy5 (127665838): adenylate cyclase 5 [K08045; EC 4.6.1.1]
Adcy6 (127667497): adenylate cyclase 6 [K08046; EC 4.6.1.1]
Adcy7 (127671874): adenylate cyclase 7 [K08047; EC 4.6.1.1]
Adcy8 (127668054): adenylate cyclase 8 [K08048; EC 4.6.1.1]
Adcy9 (127694074): adenylate cyclase 9 [K08049; EC 4.6.1.1]
Nr5a1 (127685322): steroidogenic factor 1 [K08560]
Creb5 (127678636): cyclic AMP-responsive element-binding protein 5 [K09047]
Creb3l3 (127670911): cyclic AMP-responsive element-binding protein 3 [K09048]
Creb3l2 (127678477): cyclic AMP-responsive element-binding protein 3 [K09048]
Creb3 (127680718): cyclic AMP-responsive element-binding protein 3 [K09048]
Creb3l4 (127682294): cyclic AMP-responsive element-binding protein 3 [K09048]
Creb3l1 (127685629): cyclic AMP-responsive element-binding protein 3 [K09048]
Atf6b (127670071): cyclic AMP-dependent transcription factor ATF-6 beta [K09049]
Ahr (127687383): aryl hydrocarbon receptor [K09093]
Arnt (127682986): aryl hydrocarbon receptor nuclear translocator [K09097]
Kmt2a (127689151): (RefSeq) histone-lysine N-methyltransferase 2A isoform X1 [K09186; EC 2.1.1.354]
Kmt2d (127667264): (RefSeq) histone-lysine N-methyltransferase 2D isoform X1 [K09187; EC 2.1.1.354]
Pbx1 (127697250): pre-B-cell leukemia transcription factor 1 [K09355]
E2f2 (127681484): transcription factor E2F2 [K09389]
Agt (127672083): angiotensinogen [K09821]
Usp8 (127685855): ubiquitin carboxyl-terminal hydrolase 8 [K11839; EC 3.4.19.12]
Ldlr (127689333): low-density lipoprotein receptor [K12473]
Pde11a (127684205): dual 3',5'-cyclic-AMP and -GMP phosphodiesterase 11 [K13298; EC 3.1.4.17, 3.1.4.35]
Scarb1 (127672620): (RefSeq) scavenger receptor class B member 1 [K13885]
Nceh1 (127683464): neutral cholesterol ester hydrolase 1 [K14349; EC 3.1.1.-]
Rbbp5 (127697244): (RefSeq) retinoblastoma-binding protein 5 isoform X1 [K14961]
Wdr5b (127665565): (RefSeq) WD repeat-containing protein 5B [K14963]
Wdr5 (127685122): (RefSeq) WD repeat-containing protein 5 [K14963]
Ash2l (127668534): (RefSeq) set1/Ash2 histone methyltransferase complex subunit ASH2 isoform X1 [K14964]
Men1 (127691667): (RefSeq) menin isoform X1 [K14970]
Orai1 (127672878): calcium release-activated calcium channel protein 1 [K16056]
Star (127668766): steroidogenic acute regulatory protein, mitochondrial [K16931]
E2f1 (127686109): transcription factor E2F1 [K17454]
Aip (127693049): AH receptor-interacting protein [K17767]
Aipl1 (127695064): AH receptor-interacting protein [K17767]
Pde8b (127666685): high affinity cAMP-specific and IBMX-insensitive 3',5'-cyclic phosphodiesterase 8 [K18437; EC 3.1.4.53]
Pde8a (127666759): high affinity cAMP-specific and IBMX-insensitive 3',5'-cyclic phosphodiesterase 8 [K18437; EC 3.1.4.53]
Mrap (127665822): melanocortin-2 receptor accessory protein [K22398]
Armc5 (127695433): armadillo repeat-containing protein 5 [K22499]
